Novobiocin biosynthesis - Defluviicoccus sp. SSA4
KEGG pathway dex00401
Organism: Defluviicoccus sp. SSA4 (Prokaryotes > Bacteria > Alphaproteobacteria > Defluviicoccus)
The steps and any description are KEGG's general ones. This genome's genes are matched to them by orthology.
Class: Metabolism > Biosynthesis of other secondary metabolites

Reactions
* L-Tyrosine <=> 3-(4-Hydroxyphenyl)pyruvate. L-Tyrosine + 2-Oxoglutarate <=> 3-(4-Hydroxyphenyl)pyruvate + L-Glutamate (R00734, EC 2.6.1.1, 2.6.1.9). Catalysed by aspartate aminotransferase: HWD60_14520; histidinol-phosphate aminotransferase: HWD60_16725.
* Prephenate => 3-(4-Hydroxyphenyl)pyruvate. Prephenate + NAD+ <=> 3-(4-Hydroxyphenyl)pyruvate + CO2 + NADH + H+ (R01728, EC 1.3.1.12). Catalysed by cyclohexadieny/prephenate dehydrogenase: HWD60_16730.
